EMBL GEMs Cryobacterium roopkundense RuG17: Inorganic Ion Transport and Metabolism
Organism: Cryobacterium roopkundense RuG17
25 reactions and 10 genes.
The model file names no subsystems; reactions are grouped by the subsystem or pathway that their identifiers have in BiGG, VMH, KEGG or MetaCyc, so a group may be only a fragment of its pathway.

1. FMNH2-dependent monooxygenase (methanesulfonate), EC 1.14.14.5
   Reduced FMN + Methanesulfonate + O2 -> Formaldehyde + FMN + H+ + H2O + Sulfite  (cytosol)
   Genes: WP_084141147.1

2. Iron (II) transport via ABC system (periplasm)
   ATP [cytosol] + H2O [cytosol] + Fe2+ [periplasm] -> ADP [cytosol] + Fe2+ [cytosol] + H+ [cytosol] + Phosphate [cytosol]
   Genes: WP_052542268.1

3. Iron (II) transport in via proton symport (periplasm)
   Fe2+ [periplasm] + H+ [periplasm] -> Fe2+ [cytosol] + H+ [cytosol]
   Genes: WP_035836575.1

4. Fe-enterobactin transport via ABC system (periplasm), EC 3.6.3.34
   ATP [cytosol] + H2O [cytosol] + Fe-enterobactin [periplasm] -> ADP [cytosol] + Fe-enterobactin [cytosol] + H+ [cytosol] + Phosphate [cytosol]

5. Fe-enterobactin reduction (Fe(III)-unloading)
   FADH2 + 2 Fe-enterobactin -> 2 Enterochelin + FAD + 2 Fe2+ + 2 H+  (cytosol)

6. Enterochelin transport (secretion periplasm)
   Enterochelin [periplasm] + H+ [periplasm] -> H+ [cytosol] + Enterochelin [extracellular space]

7. Ferroxidase, EC 1.16.3.1
   4 Fe2+ + 4 H+ + O2 -> 4 Fe3+ + 2 H2O  (periplasm)
   Genes: WP_035836229.1

8. Potassium transport out via proton antiport (periplasm)
   Potassium [cytosol] + H+ [periplasm] -> H+ [cytosol] + Potassium [periplasm]
   Genes: WP_084141635.1

9. Magnesium (Mg+2) ABC transporter (ubtake, periplasm), EC 3.6.3.2
   ATP [cytosol] + H2O [cytosol] + Magnesium [periplasm] -> ADP [cytosol] + H+ [cytosol] + Magnesium [cytosol] + Phosphate [cytosol]
   Genes: WP_035834832.1

10. Manganese (Mn+2) transport out via proton antiport (periplasm)
   Mn2+ [cytosol] + H+ [periplasm] -> H+ [cytosol] + Mn2+ [periplasm]
   Genes: WP_035837918.1

11. Sodium proton antiporter (H:NA is 2) (periplasm)
   Sodium [cytosol] + 2 H+ [periplasm] -> 2 H+ [cytosol] + Sodium [periplasm]
   Genes: WP_084141013.1

12. Sodium transport out via proton antiport (cytoplasm to periplasm)
   Sodium [cytosol] + H+ [periplasm] -> H+ [cytosol] + Sodium [periplasm]
   Genes: WP_084141635.1

13. Ammonia reversible transport (periplasm)
   Ammonium [periplasm] <-> Ammonium [cytosol]
   Genes: none (spontaneous)

14. Nitrate transport in via nitrite antiport (periplasm)
   Nitrite [cytosol] + Nitrate [periplasm] -> Nitrate [cytosol] + Nitrite [periplasm]
   Genes: WP_084141205.1

15. O2 transport via diffusion (periplasm)
   O2 [periplasm] <-> O2 [cytosol]
   Genes: none (spontaneous)

16. Salmochelin S4 Fe III transport via ABC system periplasm
   ATP [cytosol] + H2O [cytosol] + Salmochelin-S4-Fe-III [periplasm] -> ADP [cytosol] + H+ [cytosol] + Phosphate [cytosol] + Salmochelin-S4-Fe-III [cytosol]

17. Salmochelin S4 Fe III reduction Fe III unloading
   Reduced FMN + 2 Salmochelin-S4-Fe-III -> 2 Fe2+ + FMN + 2 H+ + 2 Salmochelin-S4  (cytosol)

18. Salmochelin S4 transport secretion periplasm
   H+ [periplasm] + Salmochelin-S4 [periplasm] -> H+ [cytosol] + Salmochelin-S4 [extracellular space]

19. Cadmium (Cd+2) transport out via proton antiport (periplasm)
   Cadmium [cytosol] + H+ [periplasm] -> H+ [cytosol] + Cadmium [periplasm]
   Genes: WP_035837918.1

20. Cadmium (+2) transport in via permease (no H+)
   Cadmium [periplasm] -> Cadmium [cytosol]

21. Nickle (Ni+2) transport out via proton antiport (periplasm)
   Nickel [cytosol] + H+ [periplasm] -> H+ [cytosol] + Nickel [periplasm]
   Genes: WP_035837918.1

22. Nickel (+2) transport in via permease (no H+)
   Nickel [periplasm] -> Nickel [cytosol]

23. Zinc (Zn+2) ABC transporter, efflux (periplasm), EC 3.6.3.5
   ATP [cytosol] + H2O [cytosol] + Zinc [cytosol] -> ADP [cytosol] + H+ [cytosol] + Phosphate [cytosol] + Zinc [periplasm]
   Genes: WP_035837468.1

24. Zinc transport in via permease (no H+)
   Zinc [periplasm] -> Zinc [cytosol]

25. Zinc (Zn+2) transport out via proton antiport (periplasm)
   Zinc [cytosol] + H+ [periplasm] -> H+ [cytosol] + Zinc [periplasm]
   Genes: WP_035837918.1